Organism: Flammeovirga pacifica. Proteins placed by automatic annotation (unreviewed entries).

Member: ribonucleoside-diphosphate reductase (EC 1.17.4.1). Genes: NH26_01715 (A0A1S1YVW3)
  a 2'-deoxyribonucleoside 5'-diphosphate + [thioredoxin]-disulfide + H2O = a ribonucleoside 5'-diphosphate + [thioredoxin]-dithiol [RHEA:23252]
Other members. Genes: NH26_01710 (A0A1S1YVU5)

Pathway: DNA replication (genetic information processing) in Flammeovirga pacifica.
